AGORA2 Prevotella salivae DSM 15606: genome-scale metabolic model of Prevotella salivae DSM 15606 (version 2.01)
AGORA2 reconstructs the metabolism of human-associated microbes: drafts from KBase/ModelSEED refined with the DEMETER pipeline (Heinken et al. 2023, PMID 36658342).

The model has 1003 reactions, 955 metabolites and 524 genes. Metabolites by compartment: cytoplasm 771, extracellular 92, periplasm 92.
Reactions are grouped by the subsystem they have in other AGORA2 strains.

Subsystems (reactions, genes):
- Transport, periplasmatic: 179, 0
- Fatty acid synthesis: 115, 16
- Exchange/demand reaction: 101, 102
- Glycerophospholipid metabolism: 87, 14
- Nucleotide interconversion: 50, 23
- Lipopolysaccharide biosynthesis: 30, 10
- Glycolysis/gluconeogenesis: 23, 18
- Folate metabolism: 22, 16
- Citric acid cycle: 18, 17
- Peptide metabolism: 18, 4
- Valine, leucine, and isoleucine metabolism: 16, 9
- Methionine and cysteine metabolism: 16, 17
- Cell wall biosynthesis: 15, 15
- Pentose phosphate pathway: 14, 10
- Pentose and glucuronate interconversions: 13, 13
- Glycine, serine, alanine, and threonine metabolism: 13, 15
- Vitamin B2 metabolism: 13, 14
- Vitamin B12 metabolism: 12, 10
- Purine synthesis: 12, 10
- Ubiquinone and other terpenoid-quinone biosynthesis: 12, 11
- CoA synthesis: 11, 9
- Starch and sucrose metabolism: 11, 11
- Pyrimidine synthesis: 11, 16
- Respiration: 11, 2
- Phenylalanine metabolism: 11, 14
- NAD metabolism: 11, 11
- Aminosugar metabolism: 10, 15
- Terpenoid backbone biosynthesis: 10, 7
- Pyrimidine catabolism: 10, 10
- Vitamin B6 metabolism: 9, 10
- Alanine and aspartate metabolism: 9, 14
- Lysine metabolism: 8, 9
- Purine catabolism: 8, 7
- Arginine and proline metabolism: 8, 10
- Drug metabolism: 8, 4
- Fructose and mannose metabolism: 7, 8
- Pyruvate metabolism: 6, 7
- Glutamate metabolism: 6, 7
- Galactose metabolism: 5, 8
- Propanoate metabolism: 5, 3
- Nucleotide salvage pathway: 4, 3
- Plant polysaccharide degradation: 4, 1
- Thiamine metabolism: 4, 4
- Tyrosine metabolism: 4, 7
- Fatty acid oxidation: 3, 7
- Tryptophan metabolism: 3, 3
- Glutathione metabolism: 2, 5
- Biotin metabolism: 2, 1
- Heme synthesis: 2, 2
- Cholesterol metabolism: 2, 2
- Nucleotide sugar metabolism: 2, 2
- Oxidative phosphorylation: 2, 0
- Others: 2, 2
- ROS detoxification: 2, 3
- Aminobenzoate degradation: 1, 2
- Beta-alanine metabolism: 1, 1
- Urea cycle: 1, 0
- tRNA Charging: 1, 1
- Tetrahydrobiopterin metabolism: 1, 1
- Miscellaneous: 1, 1
- Histidine metabolism: 1, 1
- Glyoxylate and dicarboxylate metabolism: 1, 1
- Sulfur metabolism: 1, 1
- Unassigned: 1, 1
- Reactions with no subsystem: 1, 0

Biomass reaction biomass525: 0.0078094 acyl carrier protein + 0.092476 Peptidoglycan polymer (n subunits) + 0.50006 L-alanine + 0.0078094 S-Adenosyl-L-methionine + 0.28827 L-arginine + 0.23468 L-asparagine + 0.23468 L-aspartate + 40.1701 ATP + 0.0078094 calcium(2+) + 0.0078094 Chloride + 0.0078094 Coenzyme A + 0.0078094 Co2+ + 0.025039 core oligosaccharide lipid A + 0.12988 CTP + 0.0078094 Cu2+ + 0.08898 L-cysteine + 0.011747 dATP + 0.011747 dCTP + 0.011747 dGTP + DNA replication + 0.02504 dTDP-L-rhamnose + 0.011747 dTTP + 0.0078094 Flavin adenine dinucleotide oxidized + 0.0078094 Fe2+ + 0.0078094 Fe3+ + 0.25601 L-glutamine + 0.25601 L-glutamate + 0.5958 Glycine + 0.2091 GTP + 34.7965 Water + 0.092623 L-histidine + 0.28255 L-isoleucine + 0.0078094 potassium + 0.02504 KDO(2)-lipid IV(A) with laurate + 0.43866 L-leucine + 0.33355 L-lysine + 0.14934 L-methionine + 0.0078094 magnesium + 0.0078094 Mn2+ + 0.0078094 Nicotinamide adenine dinucleotide + 0.0078094 Nicotinamide adenine dinucleotide phosphate + 0.18056 L-phenylalanine + 0.21543 L-proline + Protein biosynthesis + 0.0078094 Pyridoxal 5-phosphate + 0.0078094 Riboflavin + RNA transcription + 0.2097 L-serine + 0.0078094 sulfate + 0.24665 L-threonine + 0.055157 L-tryptophan + 0.13425 L-tyrosine + 0.092476 Undecaprenyl diphosphate + 0.14027 UTP + 0.4116 L-valine + 0.0078094 Zinc => 0.092476 Peptidoglycan polymer (n-1 subunits) + 40 ADP + 0.0078094 apoprotein + Produced biomass + 40 proton + 39.9922 hydrogenphosphate + 0.6024 Diphosphate